# Alanine, aspartate and glutamate metabolism - Gordonia alkanivorans
KEGG pathway gav00250
Organism: Gordonia alkanivorans (Prokaryotes > Bacteria > Actinomycetota > Gordonia)
Derived from the reference map by orthology, which does not show that the pathway is active here.
Class: Metabolism > Amino acid metabolism

GABA (gamma-Aminobutyrate) shunt (module M00027, complete in this genome):
1. L-Glutamate => 4-Aminobutanoate. L-Glutamate <=> 4-Aminobutanoate + CO2 (R00261, EC 4.1.1.15). Catalysed by glutamate decarboxylase: C5O27_03105.
2. 4-Aminobutanoate <=> Succinate semialdehyde. 4-Aminobutanoate + 2-Oxoglutarate <=> Succinate semialdehyde + L-Glutamate (R01648, EC 2.6.1.19). Catalysed by 4-aminobutyrate aminotransferase: C5O27_07705.
3. Succinate semialdehyde => Succinate. Succinate semialdehyde + NAD+ + H2O <=> Succinate + NADH + H+ (R00713, EC 1.2.1.16). Catalysed by succinate-semialdehyde dehydrogenase / glutarate-semialdehyde dehydrogenase: C5O27_07695, C5O27_16510, C5O27_00085, C5O27_04000. Alternatively: Succinate semialdehyde + NADP+ + H2O <=> Succinate + NADPH + H+ (R00714, EC 1.2.1.16, 1.2.1.79). Catalysed by succinate-semialdehyde dehydrogenase / glutarate-semialdehyde dehydrogenase: C5O27_07695, C5O27_16510, C5O27_00085, C5O27_04000.

Further reactions:
- L-Glutamate <=> Ammonia + 2-Oxoglutarate. L-Glutamate + NAD+ + H2O <=> 2-Oxoglutarate + Ammonia + NADH + H+ (R00243, EC 1.4.1.2). Catalysed by glutamate dehydrogenase: C5O27_12885.
- L-Glutamate <=> Ammonia + 2-Oxoglutarate. L-Glutamate + NADP+ + H2O <=> 2-Oxoglutarate + Ammonia + NADPH + H+ (R00248, EC 1.4.1.13, 1.4.1.4). Catalysed by glutamate dehydrogenase (NADP+): C5O27_16540; glutamate synthase (NADPH) large chain: C5O27_17850, C5O27_04035; glutamate synthase (NADPH) small chain: gltD (C5O27_17845), gltD (C5O27_04030).
- L-Glutamine + 2-Oxoglutarate => L-Glutamate. 2 L-Glutamate + NADP+ <=> L-Glutamine + 2-Oxoglutarate + NADPH + H+ (R00114, EC 1.4.1.13). Catalysed by glutamate synthase (NADPH) large chain: C5O27_17850, C5O27_04035; glutamate synthase (NADPH) small chain: gltD.
- L-Glutamate => L-Glutamine. ATP + L-Glutamate + Ammonia <=> ADP + Orthophosphate + L-Glutamine (R00253, EC 6.3.1.2). Catalysed by glutamine synthetase: C5O27_11455, glnA (C5O27_12130), glnA (C5O27_12155), C5O27_21105, glnT (C5O27_04930).
- L-Glutamine => Ammonia + L-Glutamate. L-Glutamine + H2O <=> L-Glutamate + Ammonia (R00256, EC 3.5.1.2, 6.3.5.5). Catalysed by glutaminase: glsA (C5O27_18265), glsA (C5O27_21910); carbamoyl-phosphate synthase large subunit: carB (C5O27_14475); carbamoyl-phosphate synthase small subunit: C5O27_14470; phosphoribosylformylglycinamidine synthase subunit PurQ / glutaminase: C5O27_01155.
- L-Glutamine => Carbamoyl phosphate. 2 ATP + L-Glutamine + HCO3- + H2O <=> 2 ADP + Orthophosphate + L-Glutamate + Carbamoyl phosphate (R00575, EC 6.3.5.5). Catalysed by carbamoyl-phosphate synthase large subunit: carB; carbamoyl-phosphate synthase small subunit: C5O27_14470.
- L-Glutamine => D-Glucosamine 6-phosphate. L-Glutamine + D-Fructose 6-phosphate <=> L-Glutamate + D-Glucosamine 6-phosphate (R00768, EC 2.6.1.16). Catalysed by glutamine---fructose-6-phosphate transaminase (isomerizing): glmS (C5O27_19375).
- L-Glutamine => 5-Phosphoribosylamine. 5-Phosphoribosylamine + Diphosphate + L-Glutamate <=> L-Glutamine + 5-Phospho-alpha-D-ribose 1-diphosphate + H2O (R01072, EC 2.4.2.14). Catalysed by amidophosphoribosyltransferase: C5O27_00675.
- (S)-1-Pyrroline-5-carboxylate <=> L-Glutamate. (S)-1-Pyrroline-5-carboxylate + NAD+ + 2 H2O <=> L-Glutamate + NADH + H+ (R00707, EC 1.2.1.88). Catalysed by 1-pyrroline-5-carboxylate dehydrogenase: pruA (C5O27_21115).
- (S)-1-Pyrroline-5-carboxylate <=> L-Glutamate. (S)-1-Pyrroline-5-carboxylate + NADP+ + 2 H2O <=> L-Glutamate + NADPH + H+ (R00708, EC 1.2.1.88). Catalysed by 1-pyrroline-5-carboxylate dehydrogenase: pruA.
- L-Alanine <=> Pyruvate. L-Alanine + 2-Oxoglutarate <=> Pyruvate + L-Glutamate (R00258, EC 2.6.1.2). Catalysed by alanine-synthesizing transaminase: C5O27_06780.
- Pyruvate => L-Alanine. L-Alanine + NAD+ + H2O <=> Pyruvate + Ammonia + NADH + H+ (R00396, EC 1.4.1.1). Catalysed by alanine dehydrogenase: ald (C5O27_13630).
- L-Aspartate => Oxaloacetate. L-Aspartate + H2O + Oxygen <=> Oxaloacetate + Ammonia + Hydrogen peroxide (R00357, EC 1.4.3.16). Catalysed by L-aspartate oxidase: nadB (C5O27_05795).
- L-Asparagine => L-Aspartate. L-Asparagine + H2O <=> L-Aspartate + Ammonia (R00485, EC 3.5.1.1). Catalysed by L-asparaginase: C5O27_12555.
- L-Aspartate <=> L-Asparagine. ATP + L-Aspartate + L-Glutamine + H2O <=> AMP + Diphosphate + L-Asparagine + L-Glutamate (R00578, EC 6.3.5.4). Catalysed by asparagine synthase (glutamine-hydrolysing): asnB (C5O27_12240), C5O27_09030.
- L-Aspartate => N6-(1,2-Dicarboxyethyl)-AMP. GTP + IMP + L-Aspartate <=> GDP + Orthophosphate + N6-(1,2-Dicarboxyethyl)-AMP (R01135, EC 6.3.4.4). Catalysed by adenylosuccinate synthase: C5O27_07785.
- N6-(1,2-Dicarboxyethyl)-AMP => Fumarate. N6-(1,2-Dicarboxyethyl)-AMP <=> Fumarate + AMP (R01083, EC 4.3.2.2). Catalysed by adenylosuccinate lyase: C5O27_01195.
- L-Aspartate => N-Carbamoyl-L-aspartate. Carbamoyl phosphate + L-Aspartate <=> Orthophosphate + N-Carbamoyl-L-aspartate (R01397, EC 2.1.3.2). Catalysed by aspartate carbamoyltransferase catalytic subunit: C5O27_14455.
- L-Aspartate => N-(L-Arginino)succinate. ATP + L-Citrulline + L-Aspartate <=> AMP + Diphosphate + N-(L-Arginino)succinate (R01954, EC 6.3.4.5). Catalysed by argininosuccinate synthase: C5O27_17320.
- N-(L-Arginino)succinate => Fumarate. N-(L-Arginino)succinate <=> Fumarate + L-Arginine (R01086, EC 4.3.2.1). Catalysed by argininosuccinate lyase: argH (C5O27_17315).

Modules complete in this genome:
- GABA (gamma-Aminobutyrate) shunt (M00027)
